Organism: Methylophilus TWE2, genome GCF_001183865.1 (Betaproteobacteria); 10 of 18 orthologous groups of one pathway present.

- GpsA, Glycerol-3-phosphate dehydrogenase (COG0240; EC 1.1.1.94): ACJ67_RS03650 (WP_049637919.1, 330 aa)
  (1) sn-glycerol 3-phosphate + NAD(+) = dihydroxyacetone phosphate + NADH + H(+). (2) sn-glycerol 3-phosphate + NADP(+) = dihydroxyacetone phosphate + NADPH + H(+)
- DAK1, Dihydroxyacetone kinase (COG2376; EC 2.7.1.29;EC 2.7.1.121): ACJ67_RS05785 (WP_049638255.1, 332 aa), ACJ67_RS05790 (WP_049638256.1, 209 aa)
  dihydroxyacetone + ATP = dihydroxyacetone phosphate + ADP + H(+); dihydroxyacetone + phosphoenolpyruvate = dihydroxyacetone phosphate + pyruvate
- LldD, Isopentenyl-diphosphate delta-isomerase (COG1304; EC 5.3.3.2): ACJ67_RS12165 (WP_049639297.1, 347 aa)
  isopentenyl diphosphate = dimethylallyl diphosphate
- Dxr, 1-deoxy-D-xylulose 5-phosphate reductoisomerase (COG0743; EC 1.1.1.267): ACJ67_RS05860 (WP_049638267.1, 402 aa)
  2-C-methyl-D-erythritol 4-phosphate + NADP(+) = 1-deoxy-D-xylulose 5-phosphate + NADPH + H(+)
- IspA, Geranylgeranyl pyrophosphate synthase (COG0142; EC 2.5.1.10): ACJ67_RS03130 (WP_049637836.1, 296 aa), ACJ67_RS04970 (WP_049638125.1, 309 aa)
  isopentenyl diphosphate + (2E)-geranyl diphosphate = (2E,6E)-farnesyl diphosphate + diphosphate
- IspD, 2-C-methyl-D-erythritol 4-phosphate cytidylyltransferase (COG1211; EC 2.7.7.60): ACJ67_RS11010 (WP_049639110.1, 235 aa)
  2-C-methyl-D-erythritol 4-phosphate + CTP + H(+) = 4-CDP-2-C-methyl-D-erythritol + diphosphate
- IspE, 4-diphosphocytidyl-2-C-methyl-D-erythritol 2-phosphate synthase (COG1947; EC 2.7.1.148): ACJ67_RS04280 (WP_049638018.1, 299 aa)
  4-CDP-2-C-methyl-D-erythritol + ATP = 4-CDP-2-C-methyl-D-erythritol 2-phosphate + ADP + H(+)
- IspF, 2-C-methyl-D-erythritol 2,4-cyclodiphosphate synthase (COG0245; EC 4.6.1.12): ACJ67_RS11005 (WP_049639109.1, 160 aa)
  4-CDP-2-C-methyl-D-erythritol 2-phosphate = 2-C-methyl-D-erythritol 2,4-cyclic diphosphate + CMP
- IspG, 4-hydroxy-3-methylbut-2-enyl diphosphate synthase IspG/GcpE (COG0821; EC 1.17.7.1;EC 1.17.7.3): ACJ67_RS06790 (WP_082163944.1, 426 aa)
  (2E)-4-hydroxy-3-methylbut-2-enyl diphosphate + 2 oxidized [2Fe-2S]-[ferredoxin] + H2O = 2-C-methyl-D-erythritol 2,4-cyclic diphosphate + 2 reduced [2Fe-2S]-[ferredoxin] + H(+); (2E)-4-hydroxy-3-methylbut-2-enyl diphosphate + oxidized [flavodoxin] + H2O + 2 H(+) = 2-C-methyl-D-erythritol 2,4-cyclic diphosphate + reduced [flavodoxin]
- IspH, 4-Hydroxy-3-methylbut-2-enyl diphosphate reductase IspH (COG0761; EC 1.17.7.4): ACJ67_RS00660 (WP_049639689.1, 321 aa)
  (1) isopentenyl diphosphate + 2 oxidized [2Fe-2S]-[ferredoxin] + H2O = (2E)-4-hydroxy-3-methylbut-2-enyl diphosphate + 2 reduced [2Fe-2S]-[ferredoxin] + 2 H(+). (2) dimethylallyl diphosphate + 2 oxidized [2Fe-2S]-[ferredoxin] + H2O = (2E)-4-hydroxy-3-methylbut-2-enyl diphosphate + 2 reduced [2Fe-2S]-[ferredoxin] + 2 H(+)
Not found in this genome: GlpA (COG0578), GldA (COG0371), PksG (COG3425), HMG1 (COG1257), ERG12 (COG1577), ERG8 (COG3890), MVD1 (COG3407), Idi (COG1443)

Pathway or system: Isoprenoid biosynthesis.
